A KEGG organism pathway
Organism: Sphingopyxis alaskensis (Prokaryotes > Bacteria > Alphaproteobacteria > Sphingopyxis)
Projected from a reference pathway through KEGG orthologs, so not all of it need apply to this organism.

[Reaction sequence 1]
Step 1: Oxaloacetate => Phosphoenolpyruvate. ATP + Oxaloacetate <=> ADP + Phosphoenolpyruvate + CO2 (R00341, EC 4.1.1.49). Catalysed by phosphoenolpyruvate carboxykinase (ATP): Sala_2046.
Step 2: Phosphoenolpyruvate <=> 2-Phospho-D-glycerate. 2-Phospho-D-glycerate <=> Phosphoenolpyruvate + H2O (R00658, EC 4.2.1.11). Catalysed by enolase 1/2/3: Sala_0523.
Step 3: 2-Phospho-D-glycerate <=> 3-Phospho-D-glycerate (R01518, EC 5.4.2.11). Catalysed by 2,3-bisphosphoglycerate-dependent phosphoglycerate mutase: Sala_2829.
Step 4: 3-Phospho-D-glycerate <=> 3-Phospho-D-glyceroyl phosphate. ATP + 3-Phospho-D-glycerate <=> ADP + 3-Phospho-D-glyceroyl phosphate (R01512, EC 2.7.2.3). Catalysed by phosphoglycerate kinase: Sala_1318.
Step 5: 3-Phospho-D-glyceroyl phosphate <=> D-Glyceraldehyde 3-phosphate. D-Glyceraldehyde 3-phosphate + Orthophosphate + NAD+ <=> 3-Phospho-D-glyceroyl phosphate + NADH + H+ (R01061, EC 1.2.1.12). Catalysed by glyceraldehyde 3-phosphate dehydrogenase (phosphorylating): Sala_1319.
Step 6: D-Glyceraldehyde 3-phosphate <=> Glycerone phosphate (R01015, EC 5.3.1.1). Catalysed by triosephosphate isomerase (TIM): Sala_1172.
Step 7: Glycerone phosphate + D-Glyceraldehyde 3-phosphate <=> D-Fructose 1,6-bisphosphate. D-Fructose 1,6-bisphosphate <=> Glycerone phosphate + D-Glyceraldehyde 3-phosphate (R01068, EC 4.1.2.13). Catalysed by fructose-bisphosphate aldolase, class I: Sala_1317.
Step 8: D-Fructose 1,6-bisphosphate => D-Fructose 6-phosphate. D-Fructose 1,6-bisphosphate + H2O <=> D-Fructose 6-phosphate + Orthophosphate (R00762, EC 3.1.3.11). Catalysed by fructose-1,6-bisphosphatase II / sedoheptulose-1,7-bisphosphatase: Sala_2107.

[Reaction sequence 2]
Step 1: Pyruvate + Thiamin diphosphate => 2-(alpha-Hydroxyethyl)thiamine diphosphate. Pyruvate + Thiamin diphosphate <=> 2-(alpha-Hydroxyethyl)thiamine diphosphate + CO2 (R00014, EC 1.2.4.1). Catalysed by pyruvate dehydrogenase E1 component subunit alpha: Sala_0525; pyruvate dehydrogenase E1 component subunit beta: Sala_0526.
Step 2: 2-(alpha-Hydroxyethyl)thiamine diphosphate + Enzyme N6-(lipoyl)lysine <=> [Dihydrolipoyllysine-residue acetyltransferase] S-acetyldihydrolipoyllysine + Thiamin diphosphate (R03270, EC 1.2.4.1). Catalysed by pyruvate dehydrogenase E1 component subunit alpha: Sala_0525; pyruvate dehydrogenase E1 component subunit beta: Sala_0526.
Step 3: [Dihydrolipoyllysine-residue acetyltransferase] S-acetyldihydrolipoyllysine <=> Acetyl-CoA + Enzyme N6-(dihydrolipoyl)lysine. Acetyl-CoA + Enzyme N6-(dihydrolipoyl)lysine <=> CoA + [Dihydrolipoyllysine-residue acetyltransferase] S-acetyldihydrolipoyllysine (R02569, EC 2.3.1.12). Catalysed by pyruvate dehydrogenase E2 component (dihydrolipoyllysine-residue acetyltransferase): Sala_1235.
Alternative to steps 1-3: Pyruvate => Acetyl-CoA. Pyruvate + CoA + NAD+ <=> Acetyl-CoA + CO2 + NADH + H+ (R00209, EC 1.2.1.104). Catalysed by pyruvate dehydrogenase E1 component subunit alpha: Sala_0525; pyruvate dehydrogenase E1 component subunit beta: Sala_0526; dihydrolipoyl dehydrogenase: Sala_1237, Sala_2225, Sala_0121; pyruvate dehydrogenase E2 component (dihydrolipoyllysine-residue acetyltransferase): Sala_1235. Alternatively: 2 Reduced ferredoxin + Acetyl-CoA + CO2 + 2 H+ <=> 2 Oxidized ferredoxin + Pyruvate + CoA (R01196, EC 1.2.7.11). Catalysed by 2-oxoglutarate/2-oxoacid ferredoxin oxidoreductase subunit alpha: Sala_1548; 2-oxoglutarate/2-oxoacid ferredoxin oxidoreductase subunit beta: Sala_1547.
Step 4: Enzyme N6-(dihydrolipoyl)lysine <=> Enzyme N6-(lipoyl)lysine. Enzyme N6-(dihydrolipoyl)lysine + NAD+ <=> Enzyme N6-(lipoyl)lysine + NADH + H+ (R07618, EC 1.8.1.4). Catalysed by dihydrolipoyl dehydrogenase: Sala_1237, Sala_2225, Sala_0121.

[Reaction sequence 3 (genes listed for only part of it)]
Step 1: alpha-D-Glucose => alpha-D-Glucose 6-phosphate. ATP + alpha-D-Glucose <=> ADP + alpha-D-Glucose 6-phosphate (R01786, EC 2.7.1.2). Catalysed by glucokinase: Sala_1110.
Step 2: alpha-D-Glucose 6-phosphate <=> D-Fructose 6-phosphate (R13199, EC 5.3.1.9). Catalysed by glucose-6-phosphate isomerase: Sala_1215.
Step 3: D-Fructose 6-phosphate => D-Fructose 1,6-bisphosphate. Reaction R00756 or R05805. No gene is listed for this step.
Step 4: D-Fructose 1,6-bisphosphate <=> Glycerone phosphate + D-Glyceraldehyde 3-phosphate. Reaction R01068 (Sala_1317), as in step 7 of reaction sequence 1.
Step 5: Glycerone phosphate <=> D-Glyceraldehyde 3-phosphate. Reaction R01015 (Sala_1172), as in step 6 of reaction sequence 1.
Step 6: D-Glyceraldehyde 3-phosphate <=> 3-Phospho-D-glyceroyl phosphate. Reaction R01061 (Sala_1319), as in step 5 of reaction sequence 1.
Step 7: 3-Phospho-D-glyceroyl phosphate <=> 3-Phospho-D-glycerate. Reaction R01512 (Sala_1318), as in step 4 of reaction sequence 1.
Step 8: 3-Phospho-D-glycerate <=> 2-Phospho-D-glycerate. Reaction R01518 (Sala_2829), as in step 3 of reaction sequence 1.
Step 9: 2-Phospho-D-glycerate <=> Phosphoenolpyruvate. Reaction R00658 (Sala_0523), as in step 2 of reaction sequence 1.
Step 10: Phosphoenolpyruvate => Pyruvate. ATP + Pyruvate <=> ADP + Phosphoenolpyruvate (R00200, EC 2.7.1.40). Catalysed by pyruvate kinase: Sala_0341.

[Further reactions]
alpha-D-Glucose <=> beta-D-Glucose (R01602, EC 5.1.3.3). Catalysed by aldose 1-epimerase: Sala_0738.
beta-D-Glucose => beta-D-Glucose 6-phosphate. ATP + beta-D-Glucose <=> ADP + beta-D-Glucose 6-phosphate (R01600, EC 2.7.1.2). Catalysed by glucokinase: Sala_1110.
alpha-D-Glucose 6-phosphate <=> beta-D-Glucose 6-phosphate (R02739, EC 5.3.1.9). Catalysed by glucose-6-phosphate isomerase: Sala_1215.
alpha-D-Glucose 6-phosphate <=> beta-D-Fructose 6-phosphate (R02740, EC 5.3.1.9). Catalysed by glucose-6-phosphate isomerase: Sala_1215.
Pyruvate <=> Phosphoenolpyruvate. ATP + Pyruvate + Orthophosphate <=> AMP + Phosphoenolpyruvate + Diphosphate (R00206, EC 2.7.9.1). Catalysed by pyruvate, orthophosphate dikinase: Sala_1610.
Acetate => Acetyl-CoA. ATP + Acetate + CoA <=> AMP + Diphosphate + Acetyl-CoA (R00235, EC 6.2.1.1). Catalysed by acetyl-CoA synthetase: Sala_1811.
Acetaldehyde <=> Acetate. Acetaldehyde + NAD+ + H2O <=> Acetate + NADH + H+ (R00710, EC 1.2.1.3). Catalysed by aldehyde dehydrogenase (NAD+): Sala_0154, Sala_0902.
Acetaldehyde <=> Acetate. Acetaldehyde + NADP+ + H2O <=> Acetate + NADPH + H+ (R00711, EC 1.2.1.-). Catalysed by aldehyde dehydrogenase: Sala_2454.
Ethanol <=> Acetaldehyde. Ethanol + NAD+ <=> Acetaldehyde + NADH + H+ (R00754, EC 1.1.1.1). Catalysed by S-(hydroxymethyl)glutathione dehydrogenase / alcohol dehydrogenase: Sala_3073, Sala_1839; alcohol dehydrogenase, propanol-preferring: Sala_2455.

The pathway described above: Glycolysis / Gluconeogenesis - Sphingopyxis alaskensis
KEGG pathway sal00010
Class: Metabolism > Carbohydrate metabolism

[Modules complete in this genome]
Glycolysis, core module involving three-carbon compounds (M00002)
Gluconeogenesis, oxaloacetate => fructose-6P (M00003)
Pyruvate oxidation, pyruvate => acetyl-CoA (M00307)
